Chorismate biosynthesis in Thermoactinomyces daqus

Class: Metabolic intermediate biosynthesis. Proteins placed by automatic annotation (unreviewed entries).

Sub-pathway: chorismate from D-erythrose 4-phosphate and phosphoenolpyruvate
Step 2 of 7: 3-dehydroquinate synthase (EC 4.2.3.4). Genes: aroB (H1164_09540, A0A7W1XAT2)
  7-phospho-2-dehydro-3-deoxy-D-arabino-heptonate = 3-dehydroquinate + phosphate [RHEA:21968]
Step 3 of 7: 3-dehydroquinate dehydratase (EC 4.2.1.10). Genes: aroQ (H1164_16955, A0A7W1XD76)
  3-dehydroquinate = 3-dehydroshikimate + H2O [RHEA:21096]
Step 4 of 7: shikimate dehydrogenase (NADP(+)) (EC 1.1.1.25); quinate/shikimate dehydrogenase [NAD(P)(+)] (EC 1.1.1.282); quinate/shikimate dehydrogenase (NAD(+)) (EC 1.1.1.24). Genes: aroE (H1164_07160, A0A7W1X9Y0)
  shikimate + NADP(+) = 3-dehydroshikimate + NADPH + H(+) [RHEA:17737]
  shikimate + NAD(+) = 3-dehydroshikimate + NADH + H(+) [RHEA:17741]
  L-quinate + NAD(+) = 3-dehydroquinate + NADH + H(+) [RHEA:22364]
Step 5 of 7: shikimate kinase (EC 2.7.1.71). Genes: aroK (H1164_13710, A0A7W2AI75)
  shikimate + ATP = 3-phosphoshikimate + ADP + H(+) [RHEA:13121]
Step 6 of 7: 3-phosphoshikimate 1-carboxyvinyltransferase (EC 2.5.1.19). Genes: aroA (H1164_09585, A0A7W2AHV9)
  3-phosphoshikimate + phosphoenolpyruvate = 5-O-(1-carboxyvinyl)-3-phosphoshikimate + phosphate [RHEA:21256]
Step 7 of 7: chorismate synthase (EC 4.2.3.5). Genes: aroC (H1164_09535, A0A7W1XAQ2)
  5-O-(1-carboxyvinyl)-3-phosphoshikimate = chorismate + phosphate [RHEA:21020]
